L-leucine biosynthesis in Pseudoalteromonas denitrificans DSM 6059

Class: Amino-acid biosynthesis. Proteins placed by automatic annotation (unreviewed entries).

Sub-pathway: L-leucine from 3-methyl-2-oxobutanoate
Step 1 of 4: 2-isopropylmalate synthase (EC 2.3.3.13). Genes: leuA (SAMN02745724_04546, A0A1I1SDF1)
  3-methyl-2-oxobutanoate + acetyl-CoA + H2O = (2S)-2-isopropylmalate + CoA + H(+) [RHEA:21524]
Step 2 of 4: 3-isopropylmalate dehydratase (EC 4.2.1.33). Genes: leuD (SAMN02745724_04543, A0A1I1SD97), leuC (SAMN02745724_04544, A0A1I1SDR6)
  (2R,3S)-3-isopropylmalate = (2S)-2-isopropylmalate [RHEA:32287]
Step 3 of 4: 3-isopropylmalate dehydrogenase (EC 1.1.1.85). Genes: leuB (SAMN02745724_04545, A0A1I1SD85)
  (2R,3S)-3-isopropylmalate + NAD(+) = 4-methyl-2-oxopentanoate + CO2 + NADH [RHEA:32271]
Step 4 of 4: branched-chain-amino-acid transaminase (EC 2.6.1.42). Genes: SAMN02745724_00786 (A0A1I1G993)
  L-isoleucine + 2-oxoglutarate = (S)-3-methyl-2-oxopentanoate + L-glutamate [RHEA:24801]
  L-valine + 2-oxoglutarate = 3-methyl-2-oxobutanoate + L-glutamate [RHEA:24813]
  L-leucine + 2-oxoglutarate = 4-methyl-2-oxopentanoate + L-glutamate [RHEA:18321]
Step 4 of 4: branched-chain-amino-acid transaminase (EC 2.6.1.42). Genes: ilvE (SAMN02745724_03912, A0A1I1QKF6)
  L-valine + 2-oxoglutarate = 3-methyl-2-oxobutanoate + L-glutamate [RHEA:24813]
  L-leucine + 2-oxoglutarate = 4-methyl-2-oxopentanoate + L-glutamate [RHEA:18321]
  L-isoleucine + 2-oxoglutarate = (S)-3-methyl-2-oxopentanoate + L-glutamate [RHEA:24801]
